Oxidative phosphorylation in Neisseria cinerea

Class: Energy metabolism. Proteins placed by automatic annotation (unreviewed entries).

Member: cytochrome-c oxidase (EC 7.1.1.9). Genes: ccoN (I6G28_02550, A0A7T3BNZ1)
  4 Fe(II)-[cytochrome c] + O2 + 8 H(+)(in) = 4 Fe(III)-[cytochrome c] + 2 H2O + 4 H(+)(out) [RHEA:11436]
Other members. Genes: ccoP (E1A3F2), ccoP (I6G28_02565, A0A7T3BMI1)
